# Chloroalkane and chloroalkene degradation - Serratia plymuthica AS9
KEGG pathway srr00625
Organism: Serratia plymuthica AS9 (Prokaryotes > Bacteria > Enterobacteria > Serratia)
Derived from the reference map by orthology, which does not show that the pathway is active here.
Class: Metabolism > Xenobiotics biodegradation and metabolism

## Reactions
  trans-3-Chloro-2-propene-1-ol => trans-3-Chloroallyl aldehyde. trans-3-Chloro-2-propene-1-ol + NAD+ <=> trans-3-Chloroallyl aldehyde + NADH + H+ (R05233, EC 1.1.1.1). Catalysed by S-(hydroxymethyl)glutathione dehydrogenase / alcohol dehydrogenase: SerAS9_1526; acetaldehyde dehydrogenase / alcohol dehydrogenase: SerAS9_2734; alcohol dehydrogenase, propanol-preferring: SerAS9_2383.
  cis-3-Chloro-2-propene-1-ol => cis-3-Chloroallyl aldehyde. cis-3-Chloro-2-propene-1-ol + NAD+ <=> cis-3-Chloroallyl aldehyde + NADH + H+ (R05234, EC 1.1.1.1). Catalysed by S-(hydroxymethyl)glutathione dehydrogenase / alcohol dehydrogenase: SerAS9_1526; acetaldehyde dehydrogenase / alcohol dehydrogenase: SerAS9_2734; alcohol dehydrogenase, propanol-preferring: SerAS9_2383.
